One subsystem of AGORA2 Anaerostipes hadrus ERR1022423, a genome-scale metabolic model of Anaerostipes hadrus ERR1022423, version 2.01: 166 reactions and 24 genes (part 1 of 2).

1. 14-methyl-hexa-decanoyl-ACP[acyl-carrier-protein] transferase, EC 2.3.1.180
   14-methyl-hexa-decanoyl-ACP + CoA <-> acyl carrier protein + fa12coa,Anteiso-C17:0 CoA Anteisoheptadecanoyl-CoA  (cytosol)
   Genes: ERR1022423.contigs.RAST.CDS.237

2. 2-methylbutanoyl-CoA[acyl-carrier-protein] transferase, EC 2.3.1.180
   2-methylbutanoyl-CoA(4-) + acyl carrier protein <-> 2-methylbutanoyl-ACP,2-methylbutyryl-ACP + CoA  (cytosol)
   Genes: ERR1022423.contigs.RAST.CDS.237

3. 12-methyl-tetra-decanoyl-ACP[acyl-carrier-protein] transferase, EC 2.3.1.180
   12-methyl-tetra-decanoyl-ACP + CoA <-> acyl carrier protein + fa4coa,Anteiso-C15:0 CoA Anteisopentadecanoyl-CoA  (cytosol)
   Genes: ERR1022423.contigs.RAST.CDS.237

4. 2-methylpropionyl-CoA[acyl-carrier-protein] transferase, EC 2.3.1.180
   acyl carrier protein + isobutyryl-CoA(4-) <-> 2-methylpropionyl-ACP,isobutyryl-ACP + CoA  (cytosol)
   Genes: ERR1022423.contigs.RAST.CDS.237

5. 14-methyl-pentadecanoyl-ACP[acyl-carrier-protein] transferase, EC 2.3.1.180
   14-methyl-pentadecanoyl-ACP + CoA <-> acyl carrier protein + fa6coa,Iso-C16:0 CoA Isohexadecanoyl-CoA  (cytosol)
   Genes: ERR1022423.contigs.RAST.CDS.237

6. 15-methyl-hexa-decanoyl-ACP[acyl-carrier-protein] transferase, EC 2.3.1.180
   15-methyl-hexa-decanoyl-ACP + CoA <-> acyl carrier protein + fa11coa, Iso-C17:0 CoA Isoheptadecanoyl-CoA  (cytosol)
   Genes: ERR1022423.contigs.RAST.CDS.237

7. 13-methyl-tetra-decanoyl-ACP[acyl-carrier-protein] transferase, EC 2.3.1.180
   13-methyl-tetra-decanoyl-ACP + CoA <-> acyl carrier protein + fa3coa,Iso-C15:0 CoA Isopentadecanoyl-CoA  (cytosol)
   Genes: ERR1022423.contigs.RAST.CDS.237

8. 12-methyl-tridecanoyl-ACP[acyl-carrier-protein] transferase, EC 2.3.1.180
   12-methyl-tridecanoyl-ACP + CoA <-> acyl carrier protein + fa1coa,Iso-C14:0 CoA Isotetradecanoyl-CoA  (cytosol)
   Genes: ERR1022423.contigs.RAST.CDS.237

9. 3-methylbutanoyl-CoA[acyl-carrier-protein] transferase, EC 2.3.1.180
   acyl carrier protein + Isovaleryl-CoA <-> 3-methylbutanoyl-ACP,isovaleryl-ACP + CoA  (cytosol)
   Genes: ERR1022423.contigs.RAST.CDS.237

10. hexadecanoyl-ACP[acyl-carrier-protein] transferase, EC 2.3.1.180
   CoA + Palmitoyl-ACP (n-C16:0ACP) <-> acyl carrier protein + Palmitoyl-CoA (n-C16:0CoA)  (cytosol)
   Genes: ERR1022423.contigs.RAST.CDS.237

11. stearyl-ACP[acyl-carrier-protein] transferase, EC 2.3.1.180
   CoA + Octadecanoyl-ACP (n-C18:0ACP) <-> acyl carrier protein + Stearoyl-CoA (n-C18:0CoA)  (cytosol)
   Genes: ERR1022423.contigs.RAST.CDS.237

12. tetradecanoyl-ACP[acyl-carrier-protein] transferase, EC 2.3.1.180
   CoA + Myristoyl-ACP (n-C14:0ACP) <-> acyl carrier protein + Tetradecanoyl-CoA (n-C14:0CoA)  (cytosol)
   Genes: ERR1022423.contigs.RAST.CDS.237

13. myristoyl-1-acylglycerol-3-phosphate O-acyltransferase, EC 2.3.1.51
   1-tetradecanoyl-sn-glycerol 3-phosphate + Tetradecanoyl-CoA (n-C14:0CoA) -> CoA + 1,2-ditetradecanoyl-sn-glycerol 3-phosphate  (cytosol)
   Genes: ERR1022423.contigs.RAST.CDS.1165

14. CDP-diacylglycerol synthetase (n-C14:0), EC 2.7.7.41
   CTP + H+ + 1,2-ditetradecanoyl-sn-glycerol 3-phosphate -> CDP-1,2-ditetradecanoylglycerol + Diphosphate  (cytosol)
   Genes: ERR1022423.contigs.RAST.CDS.1868

15. Phosphatidylglycerol synthase (n-C14:0), EC 2.7.8.5
   CDP-1,2-ditetradecanoylglycerol + Glycerol 3-phosphate -> CMP + H+ + Phosphatidylglycerophosphate (ditetradecanoyl, n-C14:0)  (cytosol)
   Genes: ERR1022423.contigs.RAST.CDS.2417

16. phosphatidylglycerol phosphate phosphatase (n-C14:0), EC 3.1.3.27
   H2O + Phosphatidylglycerophosphate (ditetradecanoyl, n-C14:0) -> Phosphatidylglycerol (ditetradecanoyl, n-C14:0) + phosphate  (cytosol)
   Genes: ERR1022423.contigs.RAST.CDS.2635

17. myristoyl-cardiolipin synthase, EC 2.7.8.-
   2 Phosphatidylglycerol (ditetradecanoyl, n-C14:0) <-> cardiolipin (tetratetradecanoyl, n-C14:0) + Glycerol  (cytosol)
   Genes: ERR1022423.contigs.RAST.CDS.2378

18. palmitoyl-cardiolipin synthase, EC 2.7.8.-
   2 Phosphatidylglycerol (dihexadecanoyl, n-C16:0) <-> cardiolipin (tetrahexadecanoyl, n-C16:0) + Glycerol  (cytosol)
   Genes: ERR1022423.contigs.RAST.CDS.2378

19. stearoyl-cardiolipin synthase, EC 2.7.8.-
   2 Phosphatidylglycerol (dioctadecanoyl, n-C18:0) <-> cardiolipin (tetraoctadecanoyl, n-C18:0) + Glycerol  (cytosol)
   Genes: ERR1022423.contigs.RAST.CDS.2378

20. anteisopentadecanoyl-cardiolipin synthase, EC 2.7.8.-
   2 Phosphatidylglycerol (12-methyl-tetradecanoyl, anteiso-C15) <-> cardiolipin (12-methyl-tetradecanoyl, anteiso-C15) + Glycerol  (cytosol)
   Genes: ERR1022423.contigs.RAST.CDS.2378

21. anteisoheptadecanoyl-cardiolipin synthase, EC 2.7.8.-
   2 Phosphatidylglycerol (14-methyl-hexadecanoyl, anteiso-C17) <-> cardiolipin (14-methyl-hexadecanoyl, anteiso-C17) + Glycerol  (cytosol)
   Genes: ERR1022423.contigs.RAST.CDS.2378

22. isotetradecanoyl-cardiolipin synthase, EC 2.7.8.-
   2 Phosphatidylglycerol (12-methyltridecanoyl, iso-C14) <-> cardiolipin (12-methyl-tridecanoyl, iso-C14) + Glycerol  (cytosol)
   Genes: ERR1022423.contigs.RAST.CDS.2378

23. isopentadecanoyl-cardiolipin synthase, EC 2.7.8.-
   2 Phosphatidylglycerol (13-methyltetradecanoyl, iso-C15) <-> cardiolipin (13-methyl-tetradecanoyl, iso-C15) + Glycerol  (cytosol)
   Genes: ERR1022423.contigs.RAST.CDS.2378

24. isohexadecanoyl-cardiolipin synthase, EC 2.7.8.-
   2 Phosphatidylglycerol (14-methylpentadecanoyl, iso-C16) <-> cardiolipin (14-methyl-pentadecanoyl, iso-C16) + Glycerol  (cytosol)
   Genes: ERR1022423.contigs.RAST.CDS.2378

25. isoheptadecanoyl-cardiolipin synthase, EC 2.7.8.-
   2 Phosphatidylglycerol (15-methyl-hexadecanoyl, iso-C17) <-> cardiolipin (15-methyl-hexadecanoyl, iso-C17) + Glycerol  (cytosol)
   Genes: ERR1022423.contigs.RAST.CDS.2378

26. Glycerol dehydrogenase, EC 1.1.1.6
   Glycerol + NAD+ -> glycerone + H+ + NADH  (cytosol)
   Genes: ERR1022423.contigs.RAST.CDS.1308 or ERR1022423.contigs.RAST.CDS.335 or ERR1022423.contigs.RAST.CDS.1408

27. dihydroxyacetone kinase, EC 2.7.1.29
   ATP + glycerone -> ADP + Dihydroxyacetone phosphate + H+  (cytosol)
   Genes: ERR1022423.contigs.RAST.CDS.124 or ERR1022423.contigs.RAST.CDS.2457

28. Glycerol-3-Phosphate Dehydrogenase (NAD), EC 1.1.1.94
   Glycerol 3-phosphate + NAD+ <-> Dihydroxyacetone phosphate + H+ + NADH  (cytosol)
   Genes: ERR1022423.contigs.RAST.CDS.1670 or ERR1022423.contigs.RAST.CDS.1270

29. Glycerol Kinase, EC 2.7.1.30
   ATP + Glycerol -> ADP + Glycerol 3-phosphate + H+  (cytosol)
   Genes: ERR1022423.contigs.RAST.CDS.1669

30. glycerol-3-phosphate acyltransferase (C12:0), EC 2.3.1.15
   Dodecanoyl-ACP (n-C12:0ACP) + Glycerol 3-phosphate -> 1-acyl-sn-glycerol 3-phosphate(2-) + acyl carrier protein  (cytosol)
   Genes: ERR1022423.contigs.RAST.CDS.1269 and ERR1022423.contigs.RAST.CDS.2702

31. 1-tetradecanoyl-sn-glycerol 3-phosphate O-acyltransferase (n-C12:0), EC 2.3.1.51
   1-acyl-sn-glycerol 3-phosphate(2-) + Dodecanoyl-ACP (n-C12:0ACP) -> acyl carrier protein + 1,2-didodecanoyl-sn-glycerol 3-phosphate  (cytosol)
   Genes: ERR1022423.contigs.RAST.CDS.1165

32. CDP-diacylglycerol synthetase (n-C12:0), EC 2.7.7.41
   CTP + H+ + 1,2-didodecanoyl-sn-glycerol 3-phosphate -> CDP-1,2-didodecanoylglycerol + Diphosphate  (cytosol)
   Genes: ERR1022423.contigs.RAST.CDS.1868

33. Phosphatidylglycerol synthase (n-C12:0), EC 2.7.8.5
   CDP-1,2-didodecanoylglycerol + Glycerol 3-phosphate -> CMP + H+ + Phosphatidylglycerophosphate (didodecanoyl, n-C12:0)  (cytosol)
   Genes: ERR1022423.contigs.RAST.CDS.2417

34. phosphatidylglycerol phosphate phosphatase (n-C14:0), EC 3.1.3.27
   H2O + Phosphatidylglycerophosphate (didodecanoyl, n-C12:0) -> Phosphatidylglycerol (didodecanoyl, n-C12:0) + phosphate  (cytosol)
   Genes: ERR1022423.contigs.RAST.CDS.2635

35. Phosphatidylserine syntase (n-C12:0), EC 2.7.8.8
   CDP-1,2-didodecanoylglycerol + L-serine -> CMP + H+ + phosphatidylserine (didodecanoyl, n-C12:0)  (cytosol)
   Genes: ERR1022423.contigs.RAST.CDS.196

36. Phosphatidylserine decarboxylase (n-C12:0), EC 4.1.1.65
   H+ + phosphatidylserine (didodecanoyl, n-C12:0) -> CO2 + phosphatidylethanolamine (didodecanoyl, n-C12:0)  (cytosol)
   Genes: ERR1022423.contigs.RAST.CDS.197

37. Lysophospholipase L1 (2-acylglycerophosphotidate, n-C12:0), EC 3.1.1.5
   1-acyl-sn-glycerol 3-phosphate(2-) + H2O -> laurate + Glycerol 3-phosphate + H+  (cytosol)
   Genes: ERR1022423.contigs.RAST.CDS.515 or ERR1022423.contigs.RAST.CDS.803

38. glycerol-3-phosphate acyltransferase (C14:0), EC 2.3.1.15
   Glycerol 3-phosphate + Myristoyl-ACP (n-C14:0ACP) -> 1-tetradecanoyl-sn-glycerol 3-phosphate + acyl carrier protein  (cytosol)
   Genes: ERR1022423.contigs.RAST.CDS.2702 and ERR1022423.contigs.RAST.CDS.1269

39. 1-tetradecanoyl-sn-glycerol 3-phosphate O-acyltransferase (n-C14:0), EC 2.3.1.51
   1-tetradecanoyl-sn-glycerol 3-phosphate + Myristoyl-ACP (n-C14:0ACP) -> acyl carrier protein + 1,2-ditetradecanoyl-sn-glycerol 3-phosphate  (cytosol)
   Genes: ERR1022423.contigs.RAST.CDS.1165

40. Lysophospholipase L1 (2-acylglycerophosphotidate, n-C14:0), EC 3.1.1.5
   1-tetradecanoyl-sn-glycerol 3-phosphate + H2O -> Glycerol 3-phosphate + H+ + tetradecanoate (n-C14:0)  (cytosol)
   Genes: ERR1022423.contigs.RAST.CDS.515 or ERR1022423.contigs.RAST.CDS.803

41. glycerol-3-phosphate acyltransferase (C14:1), EC 2.3.1.15
   Glycerol 3-phosphate + cis-tetradec-7-enoyl-[acyl-carrier protein] (n-C14:1) -> 1-tetradec-7-enoyl-sn-glycerol 3-phosphate + acyl carrier protein  (cytosol)
   Genes: ERR1022423.contigs.RAST.CDS.2702 and ERR1022423.contigs.RAST.CDS.1269

42. 1-tetradec-7-enoyl-sn-glycerol 3-phosphate O-acyltransferase (n-C14:1), EC 2.3.1.51
   1-tetradec-7-enoyl-sn-glycerol 3-phosphate + cis-tetradec-7-enoyl-[acyl-carrier protein] (n-C14:1) -> acyl carrier protein + 1,2-ditetradec-7-enoyl-sn-glycerol 3-phosphate  (cytosol)
   Genes: ERR1022423.contigs.RAST.CDS.1165

43. CDP-diacylglycerol synthetase (n-C14:1), EC 2.7.7.41
   CTP + H+ + 1,2-ditetradec-7-enoyl-sn-glycerol 3-phosphate -> CDP-1,2-ditetradec-7-enoylglycerol + Diphosphate  (cytosol)
   Genes: ERR1022423.contigs.RAST.CDS.1868

44. Phosphatidylglycerol synthase (n-C14:1), EC 2.7.8.5
   CDP-1,2-ditetradec-7-enoylglycerol + Glycerol 3-phosphate -> CMP + H+ + Phosphatidylglycerophosphate (ditetradec-7-enoyl, n-C14:1)  (cytosol)
   Genes: ERR1022423.contigs.RAST.CDS.2417

45. phosphatidylglycerol phosphate phosphatase (n-C14:1), EC 3.1.3.27
   H2O + Phosphatidylglycerophosphate (ditetradec-7-enoyl, n-C14:1) -> Phosphatidylglycerol (ditetradec-7-enoyl, n-C14:1) + phosphate  (cytosol)
   Genes: ERR1022423.contigs.RAST.CDS.2635

46. Phosphatidylserine syntase (n-C14:1), EC 2.7.8.8
   CDP-1,2-ditetradec-7-enoylglycerol + L-serine -> CMP + H+ + phosphatidylserine (ditetradec-7-enoyl, n-C14:1)  (cytosol)
   Genes: ERR1022423.contigs.RAST.CDS.196

47. Phosphatidylserine decarboxylase (n-C14:1), EC 4.1.1.65
   H+ + phosphatidylserine (ditetradec-7-enoyl, n-C14:1) -> CO2 + phosphatidylethanolamine (ditetradec-7-enoyl, n-C14:1)  (cytosol)
   Genes: ERR1022423.contigs.RAST.CDS.197

48. Lysophospholipase L1 (2-acylglycerophosphotidate, n-C14:1), EC 3.1.1.5
   1-tetradec-7-enoyl-sn-glycerol 3-phosphate + H2O -> Glycerol 3-phosphate + H+ + tetradecenoate (n-C14:1)  (cytosol)
   Genes: ERR1022423.contigs.RAST.CDS.803 or ERR1022423.contigs.RAST.CDS.515

49. glycerol-3-phosphate acyltransferase (C16:0), EC 2.3.1.15
   Glycerol 3-phosphate + Palmitoyl-ACP (n-C16:0ACP) -> 1-hexadecanoyl-sn-glycerol 3-phosphate + acyl carrier protein  (cytosol)
   Genes: ERR1022423.contigs.RAST.CDS.1269 and ERR1022423.contigs.RAST.CDS.2702

50. palmitoyl-1-acylglycerol-3-phosphate O-acyltransferase, EC 2.3.1.51
   1-hexadecanoyl-sn-glycerol 3-phosphate + Palmitoyl-CoA (n-C16:0CoA) -> CoA + 1,2-dihexadecanoyl-sn-glycerol 3-phosphate  (cytosol)
   Genes: ERR1022423.contigs.RAST.CDS.1165

51. CDP-diacylglycerol synthetase (n-C16:0), EC 2.7.7.41
   CTP + H+ + 1,2-dihexadecanoyl-sn-glycerol 3-phosphate -> CDP-1,2-dihexadecanoylglycerol + Diphosphate  (cytosol)
   Genes: ERR1022423.contigs.RAST.CDS.1868

52. Phosphatidylglycerol synthase (n-C16:0), EC 2.7.8.5
   CDP-1,2-dihexadecanoylglycerol + Glycerol 3-phosphate -> CMP + H+ + Phosphatidylglycerophosphate (dihexadecanoyl, n-C16:0)  (cytosol)
   Genes: ERR1022423.contigs.RAST.CDS.2417

53. phosphatidylglycerol phosphate phosphatase (n-C16:0), EC 3.1.3.27
   H2O + Phosphatidylglycerophosphate (dihexadecanoyl, n-C16:0) -> Phosphatidylglycerol (dihexadecanoyl, n-C16:0) + phosphate  (cytosol)
   Genes: ERR1022423.contigs.RAST.CDS.2635

54. Phosphatidylserine syntase (n-C16:0), EC 2.7.8.8
   CDP-1,2-dihexadecanoylglycerol + L-serine -> CMP + H+ + phosphatidylserine (dihexadecanoyl, n-C16:0)  (cytosol)
   Genes: ERR1022423.contigs.RAST.CDS.196

55. Phosphatidylserine decarboxylase (n-C16:0), EC 4.1.1.65
   H+ + phosphatidylserine (dihexadecanoyl, n-C16:0) -> CO2 + phosphatidylethanolamine (dihexadecanoyl, n-C16:0)  (cytosol)
   Genes: ERR1022423.contigs.RAST.CDS.197

56. 1-hexadecanoyl-sn-glycerol 3-phosphate O-acyltransferase (n-C16:0), EC 2.3.1.51
   1-hexadecanoyl-sn-glycerol 3-phosphate + Palmitoyl-ACP (n-C16:0ACP) -> acyl carrier protein + 1,2-dihexadecanoyl-sn-glycerol 3-phosphate  (cytosol)
   Genes: ERR1022423.contigs.RAST.CDS.1165

57. Lysophospholipase L1 (2-acylglycerophosphotidate, n-C16:0), EC 3.1.1.5
   1-hexadecanoyl-sn-glycerol 3-phosphate + H2O -> Glycerol 3-phosphate + H+ + Hexadecanoate (n-C16:0)  (cytosol)
   Genes: ERR1022423.contigs.RAST.CDS.515 or ERR1022423.contigs.RAST.CDS.803

58. glycerol-3-phosphate acyltransferase (C16:1), EC 2.3.1.15
   Glycerol 3-phosphate + cis-hexadec-9-enoyl-[acyl-carrier protein] (n-C16:1) -> 1-hexadec-9-enoyl-sn-glycerol 3-phosphate + acyl carrier protein  (cytosol)
   Genes: ERR1022423.contigs.RAST.CDS.2702 and ERR1022423.contigs.RAST.CDS.1269

59. 1-hexadec-7-enoyl-sn-glycerol 3-phosphate O-acyltransferase (n-C16:1), EC 2.3.1.51
   1-hexadec-9-enoyl-sn-glycerol 3-phosphate + cis-hexadec-9-enoyl-[acyl-carrier protein] (n-C16:1) -> acyl carrier protein + 1,2-dihexadec-9-enoyl-sn-glycerol 3-phosphate  (cytosol)
   Genes: ERR1022423.contigs.RAST.CDS.1165

60. CDP-diacylglycerol synthetase (n-C16:1), EC 2.7.7.41
   CTP + H+ + 1,2-dihexadec-9-enoyl-sn-glycerol 3-phosphate -> CDP-1,2-dihexadec-9-enoylglycerol + Diphosphate  (cytosol)
   Genes: ERR1022423.contigs.RAST.CDS.1868

61. Phosphatidylglycerol synthase (n-C16:1), EC 2.7.8.5
   CDP-1,2-dihexadec-9-enoylglycerol + Glycerol 3-phosphate -> CMP + H+ + Phosphatidylglycerophosphate (dihexadec-9-enoyl, n-C16:1)  (cytosol)
   Genes: ERR1022423.contigs.RAST.CDS.2417

62. phosphatidylglycerol phosphate phosphatase (n-C16:1), EC 3.1.3.27
   H2O + Phosphatidylglycerophosphate (dihexadec-9-enoyl, n-C16:1) -> Phosphatidylglycerol (dihexadec-9-enoyl, n-C16:1) + phosphate  (cytosol)
   Genes: ERR1022423.contigs.RAST.CDS.2635

63. Phosphatidylserine syntase (n-C16:1), EC 2.7.8.8
   CDP-1,2-dihexadec-9-enoylglycerol + L-serine -> CMP + H+ + phosphatidylserine (dihexadec-9-enoyl, n-C16:1)  (cytosol)
   Genes: ERR1022423.contigs.RAST.CDS.196

64. Phosphatidylserine decarboxylase (n-C16:1), EC 4.1.1.65
   H+ + phosphatidylserine (dihexadec-9-enoyl, n-C16:1) -> CO2 + phosphatidylethanolamine (dihexadec-9enoyl, n-C16:1)  (cytosol)
   Genes: ERR1022423.contigs.RAST.CDS.197

65. Lysophospholipase L1 (2-acylglycerophosphotidate, n-C16:1), EC 3.1.1.5
   1-hexadec-9-enoyl-sn-glycerol 3-phosphate + H2O -> Glycerol 3-phosphate + H+ + Hexadecenoate (n-C16:1)  (cytosol)
   Genes: ERR1022423.contigs.RAST.CDS.803 or ERR1022423.contigs.RAST.CDS.515

66. glycerol-3-phosphate acyltransferase (C18:0), EC 2.3.1.15
   Glycerol 3-phosphate + Octadecanoyl-ACP (n-C18:0ACP) -> 1-octadecanoyl-sn-glycerol 3-phosphate + acyl carrier protein  (cytosol)
   Genes: ERR1022423.contigs.RAST.CDS.2702 and ERR1022423.contigs.RAST.CDS.1269

67. stearoyl-1-acylglycerol-3-phosphate O-acyltransferase, EC 2.3.1.51
   1-octadecanoyl-sn-glycerol 3-phosphate + Stearoyl-CoA (n-C18:0CoA) -> CoA + 1,2-dioctadecanoyl-sn-glycerol 3-phosphate  (cytosol)
   Genes: ERR1022423.contigs.RAST.CDS.1165

68. CDP-diacylglycerol synthetase (n-C18:0), EC 2.7.7.41
   CTP + H+ + 1,2-dioctadecanoyl-sn-glycerol 3-phosphate -> CDP-1,2-dioctadecanoylglycerol + Diphosphate  (cytosol)
   Genes: ERR1022423.contigs.RAST.CDS.1868

69. Phosphatidylglycerol synthase (n-C18:0), EC 2.7.8.5
   CDP-1,2-dioctadecanoylglycerol + Glycerol 3-phosphate -> CMP + H+ + Phosphatidylglycerophosphate (dioctadecanoyl, n-C18:0)  (cytosol)
   Genes: ERR1022423.contigs.RAST.CDS.2417

70. phosphatidylglycerol phosphate phosphatase (n-C18:0), EC 3.1.3.27
   H2O + Phosphatidylglycerophosphate (dioctadecanoyl, n-C18:0) -> Phosphatidylglycerol (dioctadecanoyl, n-C18:0) + phosphate  (cytosol)
   Genes: ERR1022423.contigs.RAST.CDS.2635

71. Phosphatidylserine syntase (n-C18:0), EC 2.7.8.8
   CDP-1,2-dioctadecanoylglycerol + L-serine -> CMP + H+ + phosphatidylserine (dioctadecanoyl, n-C18:0)  (cytosol)
   Genes: ERR1022423.contigs.RAST.CDS.196

72. Phosphatidylserine decarboxylase (n-C18:0), EC 4.1.1.65
   H+ + phosphatidylserine (dioctadecanoyl, n-C18:0) -> CO2 + phosphatidylethanolamine (dioctadecanoyl, n-C18:0)  (cytosol)
   Genes: ERR1022423.contigs.RAST.CDS.197

73. 1-octadecanoyl-sn-glycerol 3-phosphate O-acyltransferase (n-C18:0), EC 2.3.1.51
   1-octadecanoyl-sn-glycerol 3-phosphate + Octadecanoyl-ACP (n-C18:0ACP) -> acyl carrier protein + 1,2-dioctadecanoyl-sn-glycerol 3-phosphate  (cytosol)
   Genes: ERR1022423.contigs.RAST.CDS.1165

74. Lysophospholipase L1 (2-acylglycerophosphotidate, n-C18:0), EC 3.1.1.5
   1-octadecanoyl-sn-glycerol 3-phosphate + H2O -> Glycerol 3-phosphate + H+ + octadecanoate (n-C18:0)  (cytosol)
   Genes: ERR1022423.contigs.RAST.CDS.515 or ERR1022423.contigs.RAST.CDS.803

75. glycerol-3-phosphate acyltransferase (C18:1), EC 2.3.1.15
   Glycerol 3-phosphate + cis-octadec-11-enoyl-[acyl-carrier protein] (n-C18:1) -> 1-octadec-11-enoyl-sn-glycerol 3-phosphate + acyl carrier protein  (cytosol)
   Genes: ERR1022423.contigs.RAST.CDS.2702 and ERR1022423.contigs.RAST.CDS.1269

76. 1-octadec-7-enoyl-sn-glycerol 3-phosphate O-acyltransferase (n-C18:1), EC 2.3.1.51
   1-octadec-11-enoyl-sn-glycerol 3-phosphate + cis-octadec-11-enoyl-[acyl-carrier protein] (n-C18:1) -> acyl carrier protein + 1,2-dioctadec-11-enoyl-sn-glycerol 3-phosphate  (cytosol)
   Genes: ERR1022423.contigs.RAST.CDS.1165

77. CDP-diacylglycerol synthetase (n-C18:1), EC 2.7.7.41
   CTP + H+ + 1,2-dioctadec-11-enoyl-sn-glycerol 3-phosphate -> CDP-1,2-dioctadec-11-enoylglycerol + Diphosphate  (cytosol)
   Genes: ERR1022423.contigs.RAST.CDS.1868

78. Phosphatidylglycerol synthase (n-C18:1), EC 2.7.8.5
   CDP-1,2-dioctadec-11-enoylglycerol + Glycerol 3-phosphate -> CMP + H+ + Phosphatidylglycerophosphate (dioctadec-11-enoyl, n-C18:1)  (cytosol)
   Genes: ERR1022423.contigs.RAST.CDS.2417

79. phosphatidylglycerol phosphate phosphatase (n-C18:1), EC 3.1.3.27
   H2O + Phosphatidylglycerophosphate (dioctadec-11-enoyl, n-C18:1) -> Phosphatidylglycerol (dioctadec-11-enoyl, n-C18:1) + phosphate  (cytosol)
   Genes: ERR1022423.contigs.RAST.CDS.2635

80. Phosphatidylserine syntase (n-C18:1), EC 2.7.8.8
   CDP-1,2-dioctadec-11-enoylglycerol + L-serine -> CMP + H+ + phosphatidylserine (dioctadec-11-enoyl, n-C18:1)  (cytosol)
   Genes: ERR1022423.contigs.RAST.CDS.196

81. Phosphatidylserine decarboxylase (n-C18:1), EC 4.1.1.65
   H+ + phosphatidylserine (dioctadec-11-enoyl, n-C18:1) -> CO2 + phosphatidylethanolamine (dioctadec-11-enoyl, n-C18:1)  (cytosol)
   Genes: ERR1022423.contigs.RAST.CDS.197

82. Lysophospholipase L1 (2-acylglycerophosphotidate, n-C18:1), EC 3.1.1.5
   1-octadec-11-enoyl-sn-glycerol 3-phosphate + H2O -> Glycerol 3-phosphate + H+ + octadecenoate (n-C18:1)  (cytosol)
   Genes: ERR1022423.contigs.RAST.CDS.515 or ERR1022423.contigs.RAST.CDS.803

83. anteisopentadecanoyl-glycerol-3-phosphate O-acyltransferase, EC 2.3.1.15
   fa4coa,Anteiso-C15:0 CoA Anteisopentadecanoyl-CoA + Glycerol 3-phosphate + H+ -> 1-anteisopentadecanoyl-sn-glycerol 3-phosphate (12-methyl-tetradecanoyl, anteiso-C15) + CoA  (cytosol)
   Genes: ERR1022423.contigs.RAST.CDS.1269 and ERR1022423.contigs.RAST.CDS.2702

84. anteisopentadecanoyl-1-acylglycerol-3-phosphate O-acyltransferase, EC 2.3.1.51
   1-anteisopentadecanoyl-sn-glycerol 3-phosphate (12-methyl-tetradecanoyl, anteiso-C15) + fa4coa,Anteiso-C15:0 CoA Anteisopentadecanoyl-CoA -> CoA + H+ + 1,2-dianteisopentadecanoyl-sn-glycerol 3-phosphate (12-methyl-tetradecanoyl, anteiso-C15)  (cytosol)
   Genes: ERR1022423.contigs.RAST.CDS.1165

85. anteisopentadecanoyl-phosphatidate cytidylyltransferase, EC 2.7.7.41
   CTP + H+ + 1,2-dianteisopentadecanoyl-sn-glycerol 3-phosphate (12-methyl-tetradecanoyl, anteiso-C15) -> CDP-1,2-dianteisopentadecanoylglycerol (12-methyl-tetradecanoyl, anteiso-C15) + Diphosphate  (cytosol)
   Genes: ERR1022423.contigs.RAST.CDS.1868

86. anteisopentadecanoyl-CDPdiacylglycerolsn-glycerol-3-phosphate 3-phosphatidyltransferase, EC 2.7.8.5
   CDP-1,2-dianteisopentadecanoylglycerol (12-methyl-tetradecanoyl, anteiso-C15) + Glycerol 3-phosphate -> CMP + H+ + Phosphatidylglycerophosphate (12-methyl-tetradecanoyl, anteiso-C15)  (cytosol)
   Genes: ERR1022423.contigs.RAST.CDS.2417

87. anteisopentadecanoyl-Phosphatidylglycerophosphate phosphohydrolase, EC 3.1.3.27
   H2O + Phosphatidylglycerophosphate (12-methyl-tetradecanoyl, anteiso-C15) -> Phosphatidylglycerol (12-methyl-tetradecanoyl, anteiso-C15) + phosphate  (cytosol)
   Genes: ERR1022423.contigs.RAST.CDS.2635

88. anteisopentadecanoyl-CDPdiacylglycerol-serine O-phosphatidyltransferase, EC 2.7.8.8
   CDP-1,2-dianteisopentadecanoylglycerol (12-methyl-tetradecanoyl, anteiso-C15) + L-serine -> CMP + H+ + Phosphatidylserine (12-methyl-tetradecanoyl, anteiso-C15)  (cytosol)
   Genes: ERR1022423.contigs.RAST.CDS.196

89. anteisopentadecanoyl-phosphatidylserine decarboxylase, EC 4.1.1.65
   H+ + Phosphatidylserine (12-methyl-tetradecanoyl, anteiso-C15) -> CO2 + Phosphatidylethanolamine (12-methyl-tetradecanoyl, anteiso-C15)  (cytosol)
   Genes: ERR1022423.contigs.RAST.CDS.197

90. anteisoheptadecanoyl-glycerol-3-phosphate O-acyltransferase, EC 2.3.1.15
   fa12coa,Anteiso-C17:0 CoA Anteisoheptadecanoyl-CoA + Glycerol 3-phosphate -> 1-anteisoheptadecanoyl-sn-glycerol 3-phosphate (14-methyl-hexadecanoyl, anteiso-C17) + CoA  (cytosol)
   Genes: ERR1022423.contigs.RAST.CDS.1269 and ERR1022423.contigs.RAST.CDS.2702

Subsystem: Glycerophospholipid metabolism